Arginine biosynthesis II (acetyl cycle)

Organism: Arachis hypogaea
Source: Plant Reactome R-AHY-1119622; GO: obsolete L-arginine biosynthetic process via ornithine (GO:0042450)

Inferred computationally, by protein orthology, from the curated rice pathway; names of forms and residue numbers follow that pathway's proteins.

Parent pathway: Amino acid biosynthesis

Steps, following the curated links (steps without a link are placed after those that make their inputs):

(1) L-Glu converts to NAcGlu
Equation: L-Glu + Ac-CoA → NAcGlu + CoA-SH
Compartment: plastid stroma
Catalysed by: Homologues of Aminoacid-N-acetyltransferase, L-glutamate N-acetyltransferase activity, acting on acetyl-CoA as donor (EC 2.3.1.1)
Where:
  L-Glu = L-glutamate(1-)
  Ac-CoA = acetyl-CoA(4-)
  NAcGlu = N-acetyl-L-glutamic acid
  CoA-SH = coenzyme A(4-)
  Homologues of Aminoacid-N-acetyltransferase = any of LOC112800474, LOC112748268
Next: step 2

(2) Conversion of NAcGlu to N-acetylglutamyl phosphate
Equation: NAcGlu + ATP → N-acetylglutamyl-phosphate + ADP
Compartment: plastid stroma
Catalysed by: Homologues of acetylglutamate kinase, acetylglutamate kinase activity (EC 2.7.2.8)
Where:
  N-acetylglutamyl-phosphate = N-acetyl-L-gamma-glutamyl phosphate
  Homologues of acetylglutamate kinase = any of LOC112707800, LOC112770920
Next: step 3

(3) Conversion of N-acetylglutamyl phosphate to N-acetyl-L-glutamate-5-semialdehyde
Equation: N-acetylglutamyl-phosphate + NADPH → N-acetyl-L-glutamate 5-semialdehyde + NADP+ + Pi
Compartment: plastid stroma
Catalysed by: Homologues of N-acetyl-gamma-glutamyl-phosphate reductase, N-acetyl-gamma-glutamyl-phosphate reductase (NADP+) activity (EC 1.2.1.38)
Where:
  N-acetyl-L-glutamate 5-semialdehyde = 2-acetamido-5-oxopentanoic acid
  Homologues of N-acetyl-gamma-glutamyl-phosphate reductase = any of LOC112715518, LOC112783197
Next: step 4

(4) Conversion of L-Glu to N-acetyl-L-ornithine
Equation: L-Glu + N-acetyl-L-glutamate 5-semialdehyde → N-acetyl-L-ornithine + 2OG
Compartment: plastid stroma
Catalysed by: Homologues of acetylornithine transaminase, aspartate-semialdehyde dehydrogenase (NADP+) activity (EC 1.2.1.11)
Where:
  N-acetyl-L-ornithine = N(2)-acetyl-L-ornithine
  2OG = 2-oxoglutarate(2-)
  Homologues of acetylornithine transaminase = any of LOC112710201, LOC112775433
Next: step 5
Leads on, in another pathway, to: Synthesis of L-Ornithine catalyzed by deacetylase (in Arginine biosynthesis)

(5) Synthesis of L-Ornithine catalyzed by acetyltransferase
Equation: N-acetyl-L-ornithine + L-Glu → L-Orn + NAcGlu
Compartment: plastid stroma
Catalysed by: Homologues of Glutamate-N-acetyltransferase, L-glutamate N-acetyltransferase activity, acting on acetyl-L-ornithine as donor (EC 2.3.1.35)
Where:
  L-Orn = L-ornithinium(1+)
  Homologues of Glutamate-N-acetyltransferase = any of LOC112727222, LOC112722484

(6) Conversion of L-citrulline to L-argininosuccinate
Equation: L-Asp + L-Cit + ATP → N-(L-Arginino)succinate + PPi + adenosine 5'-monophosphate
Compartment: plastid stroma
Catalysed by: Homologues of argininosuccinate synthase, argininosuccinate synthase activity (EC 6.3.4.5)
Where:
  L-Asp = L-aspartate(1-)
  L-Cit = L-citrulline zwitterion
  N-(L-Arginino)succinate = (N(omega)-L-arginino)succinate(1-)
  Homologues of argininosuccinate synthase = any of LOC112797112, arahy.Tifrunner.gnm2.ann2.Ah14g334400

Genes (12): LOC112707800, LOC112710201, LOC112715518, LOC112722484, LOC112727222, LOC112748268, LOC112770920, LOC112775433, LOC112783197, LOC112797112, LOC112800474, arahy.Tifrunner.gnm2.ann2.Ah14g334400